Propanoyl-CoA degradation in Mycolicibacterium sediminis

Class: Metabolic intermediate metabolism. Proteins placed by automatic annotation (unreviewed entries).

Sub-pathway: succinyl-CoA from propanoyl-CoA
Step 3 of 3: methylmalonyl-CoA mutase (EC 5.4.99.2). Genes: mutA (MSEDJ_38450, A0A7I7QTL1)
  (R)-methylmalonyl-CoA = succinyl-CoA [RHEA:22888]
